Acyl chain remodelling of PE

Organism: Rattus norvegicus
Source: Reactome R-RNO-1482839; GO: phosphatidylethanolamine acyl-chain remodeling (GO:0036152)

Inferred computationally, by protein orthology, from the curated human pathway; names of forms and residue numbers follow that pathway's proteins.

PMID: 20705608, 12359733, 18458083, 18195019, 18287005

Parent pathway: Glycerophospholipid biosynthesis

Steps, following the curated links (steps without a link are placed after those that make their inputs), forming a cycle whose starting point here is arbitrary:

Reaction 1: 1-acyl LPE is acylated to PE by LPEAT
Inputs: 1-acyl LPE [endoplasmic reticulum membrane] + acyl-CoA [cytosol]
Outputs: CoA-SH [cytosol] + PE [endoplasmic reticulum membrane]
Enzyme or catalyst: LPEAT [endoplasmic reticulum membrane], 1-acylglycerol-3-phosphate O-acyltransferase activity (EC 2.3.1.51)
Where:
  1-acyl LPE = 1-acyl-sn-glycero-3-phosphoethanolamine
  CoA-SH = coenzyme A(4-)
  PE = phosphatidylethanolamine zwitterion
  LPEAT = any of MBOAT1, MBOAT2, LPCAT3, LPCAT4
PMID: 18772128, 18781350, 18195019, 18458083, 19351971, 18287005
Leads to: step 5, step 4, step 2, step 6
Leads on, in another pathway, to: PE is methylated to PC by PEMT (in Synthesis of PC); PE is converted to PS by PTDSS2 (in Synthesis of PS)

Reaction 2: PE is hydrolyzed to 2-acyl LPE by PLA2[4]
Inputs: PE [endoplasmic reticulum membrane] + H2O [cytosol]
Outputs: 2-acyl LPE [endoplasmic reticulum membrane] + LCFA(-) [endoplasmic reticulum membrane]
Enzyme or catalyst: PLA2(4) [cytosol], glycerophospholipid phospholipase A1 activity (EC 3.1.1.32)
Where:
  2-acyl LPE = 2-acyl-sn-glycero-3-phosphoethanolamine
  LCFA(-) = long-chain fatty acid anion
  PLA2(4) = any of PLA2G4A:Ca2+, Pla2g4d, Pla2g4e, Pla2g4f
  PLA2G4A:Ca2+ = complex of 2 Ca2+, Pla2g4a
PMID: 20705608
Follows, from another pathway: CDP-ETA and DAG are converted to PE by CEPT1/EPT1 (in Synthesis of PE)
Leads to: step 3
Leads on, in another pathway, to: 2-acyl LPE is hydrolyzed to GPETA by PLA2G4C (in Hydrolysis of LPE)

Reaction 3: 2-acyl LPE is acylated to PE by LPEAT
Inputs: 2-acyl LPE [endoplasmic reticulum membrane] + acyl-CoA [cytosol]
Outputs: CoA-SH [cytosol] + PE [endoplasmic reticulum membrane]
Enzyme or catalyst: LPEAT [endoplasmic reticulum membrane], 2-acylglycerol-3-phosphate O-acyltransferase activity (EC 2.3.1.52)
PMID: 18772128, 18781350, 18195019, 18458083, 19351971, 18287005
Leads to: step 5, step 4, step 2, step 6
Leads on, in another pathway, to: PE is methylated to PC by PEMT (in Synthesis of PC); PE is converted to PS by PTDSS2 (in Synthesis of PS)

Reaction 4: PE is hydrolyzed to 1-acyl LPE by PLA2[2]
Inputs: PE [endoplasmic reticulum membrane] + H2O [cytosol]
Outputs: 1-acyl LPE [endoplasmic reticulum membrane] + LCFA(-) [endoplasmic reticulum membrane]
Enzyme or catalyst: PLA2(2) [cytosol], A2-type glycerophospholipase activity (EC 3.1.1.4)
Where:
  PLA2(2) = any of PLA2G4A:Ca2+, Pla2g4b, Pla2g4d, Pla2g4e, Pla2g4f, PLA2G6, Plaat3, PLBD1
PMID: 10336645, 9417066, 20705608, 19501189, 19019078, 10092647, 18614531, 15944408, 16617059
Follows, from another pathway: CDP-ETA and DAG are converted to PE by CEPT1/EPT1 (in Synthesis of PE)
Leads to: step 1
Leads on, in another pathway, to: 1-acyl LPE is hydrolyzed to GPETA by PLA2G4C (in Hydrolysis of LPE)

Reaction 5: PE is hydrolyzed to 2-acyl LPE by PLA2G4C
Inputs: PE [endoplasmic reticulum membrane] + H2O [cytosol]
Outputs: 2-acyl LPE [endoplasmic reticulum membrane] + LCFA(-) [endoplasmic reticulum membrane]
Enzyme or catalyst: Pla2g4c [endoplasmic reticulum membrane], glycerophospholipid phospholipase A1 activity (EC 3.1.1.32)
PMID: 20705608, 19501189, 15944408
Follows, from another pathway: CDP-ETA and DAG are converted to PE by CEPT1/EPT1 (in Synthesis of PE)
Leads to: step 3
Leads on, in another pathway, to: 2-acyl LPE is hydrolyzed to GPETA by PLA2G4C (in Hydrolysis of LPE)

Reaction 6: PE is hydrolyzed to 1-acyl LPE by PLA2[3]
Inputs: PE [endoplasmic reticulum membrane] + H2O [cytosol]
Outputs: 1-acyl LPE [endoplasmic reticulum membrane] + LCFA(-) [endoplasmic reticulum membrane]
Enzyme or catalyst: PLA2(3) [endoplasmic reticulum membrane], A2-type glycerophospholipase activity (EC 3.1.1.4)
Where:
  PLA2(3) = any of PNPLA8, PLA2G2A:Ca2+
  PLA2G2A:Ca2+ = complex of Ca2+, Pla2g2a
PMID: 15695510, 2925633, 12359733
Follows, from another pathway: CDP-ETA and DAG are converted to PE by CEPT1/EPT1 (in Synthesis of PE)
Leads to: step 1
Leads on, in another pathway, to: 1-acyl LPE is hydrolyzed to GPETA by PLA2G4C (in Hydrolysis of LPE)

Reaction 7: HRASLS transfer acyl group from PC to PE to form NAPE
Inputs: PE + PC
Outputs: LysoPtdCho + NAPE
Takes place in: endoplasmic reticulum membrane
Enzyme or catalyst: HRASLS [cytosol], acyltransferase activity (EC 2.3)
Where:
  PC = 1,2-diacyl-sn-glycero-3-phosphocholine
  LysoPtdCho = 1-O-acyl-sn-glycero-3-phosphocholine
  NAPE = N-acylphosphatidylethanolamine
  HRASLS = any of Plaat3, Plaat1, Plaat5
PMID: 22605381, 22825852, 26503625
Follows, from another pathway: CDP-Cho and DAG are converted to PC by CEPT1 at the ER membrane (in Synthesis of PC)
Leads to: step 8

Reaction 8: ABHD4 hydrolyses NAPE
Inputs: NAPE [endoplasmic reticulum membrane] + H2O [cytosol]
Outputs: GPAEA [endoplasmic reticulum membrane] + acyl group [endoplasmic reticulum membrane]
Enzyme or catalyst: ABHD4 [endoplasmic reticulum membrane], hydrolase activity (EC 3)
Where:
  GPAEA = N-arachidonoylphosphatidylethanolamine
PMID: 16818490

Reaction 9: PE is hydrolyzed to 1-acyl LPE by PLA2[16]
Inputs: PE [plasma membrane] + H2O [extracellular region]
Outputs: LCFA(-) [plasma membrane] + 1-acyl LPE [plasma membrane]
Enzyme or catalyst: PLA2(16) [extracellular region], A2-type glycerophospholipase activity (EC 3.1.1.4)
Inhibitors (-): PLA2R1(21-?) [extracellular region]
Where:
  PLA2(16) = any of PLA2G1B:Ca2+, PLA2G2A:Ca2+, PLA2G2D:Ca2+, PLA2G2F:Ca2+, PLA2G3:Ca2+, PLA2G5:Ca2+, PLA2G10:Ca2+, PLA2G12A:Ca2+
  PLA2G1B:Ca2+ = complex of Pla2g1b, Ca2+
  PLA2G2D:Ca2+ = complex of Ca2+, Pla2g2d
  PLA2G2F:Ca2+ = complex of Ca2+, Pla2g2f
  PLA2G3:Ca2+ = complex of PLA2G3, Ca2+
  PLA2G5:Ca2+ = complex of Ca2+, PLA2G5
  PLA2G10:Ca2+ = complex of Ca2+, Pla2g10
  PLA2G12A:Ca2+ = complex of Pla2g12a, Ca2+
PMID: 2925608, 11830583, 7060561, 9188469, 12522102, 10455175, 11112443, 15863501, 12161451, 12359733, 11031251, 10681567, 8300559

Participating genes (26): Abhd4, Lpcat3, Lpcat4, Mboat1, Mboat2, Pla2g10, Pla2g12a, Pla2g1b, Pla2g2a, Pla2g2d, Pla2g2f, Pla2g3, Pla2g4a, Pla2g4b, Pla2g4c, Pla2g4d, Pla2g4e, Pla2g4f, Pla2g5, Pla2g6, Pla2r1, Plaat1, Plaat3, Plaat5, Plbd1, Pnpla8